Pathway: Terpenoid backbone biosynthesis - Jatrophihabitans telluris
KEGG pathway jtl00900
Organism: Jatrophihabitans telluris (Prokaryotes > Bacteria > Actinomycetota > Jatrophihabitans)
The steps and any description are KEGG's general ones. This genome's genes are matched to them by orthology.
Only part of this genome's gene assignments is listed here.
Class: Metabolism > Metabolism of terpenoids and polyketides

[C5 isoprenoid biosynthesis, non-mevalonate pathway (module M00096, complete in this genome)]
1) D-Glyceraldehyde 3-phosphate + Pyruvate <=> 1-Deoxy-D-xylulose 5-phosphate. Pyruvate + D-Glyceraldehyde 3-phosphate <=> 1-Deoxy-D-xylulose 5-phosphate + CO2 (R05636, EC 2.2.1.7). Catalysed by 1-deoxy-D-xylulose-5-phosphate synthase: dxs (M6D93_10265).
2) 1-Deoxy-D-xylulose 5-phosphate => 2-C-Methyl-D-erythritol 4-phosphate. 2-C-Methyl-D-erythritol 4-phosphate + NADP+ <=> 1-Deoxy-D-xylulose 5-phosphate + NADPH + H+ (R05688, EC 1.1.1.267). Catalysed by 1-deoxy-D-xylulose-5-phosphate reductoisomerase: dxr (M6D93_08525).
3) 2-C-Methyl-D-erythritol 4-phosphate => 4-(Cytidine 5'-diphospho)-2-C-methyl-D-erythritol. 2-C-Methyl-D-erythritol 4-phosphate + CTP <=> 4-(Cytidine 5'-diphospho)-2-C-methyl-D-erythritol + Diphosphate (R05633, EC 2.7.7.60). Catalysed by 2-C-methyl-D-erythritol 4-phosphate cytidylyltransferase: ispD (M6D93_02815).
4) 4-(Cytidine 5'-diphospho)-2-C-methyl-D-erythritol => 2-Phospho-4-(cytidine 5'-diphospho)-2-C-methyl-D-erythritol. Reaction R05634.
5) 2-Phospho-4-(cytidine 5'-diphospho)-2-C-methyl-D-erythritol => 2-C-Methyl-D-erythritol 2,4-cyclodiphosphate. 2-Phospho-4-(cytidine 5'-diphospho)-2-C-methyl-D-erythritol <=> 2-C-Methyl-D-erythritol 2,4-cyclodiphosphate + CMP (R05637, EC 4.6.1.12). Catalysed by 2-C-methyl-D-erythritol 2,4-cyclodiphosphate synthase: ispF (M6D93_02820).
6) 2-C-Methyl-D-erythritol 2,4-cyclodiphosphate => 1-Hydroxy-2-methyl-2-butenyl 4-diphosphate. 2-C-Methyl-D-erythritol 2,4-cyclodiphosphate + 2 Reduced ferredoxin <=> 1-Hydroxy-2-methyl-2-butenyl 4-diphosphate + H2O + 2 Oxidized ferredoxin (R08689, EC 1.17.7.1). Catalysed by (E)-4-hydroxy-3-methylbut-2-enyl-diphosphate synthase: ispG (M6D93_08540). Alternatively: 1-Hydroxy-2-methyl-2-butenyl 4-diphosphate + H2O + Oxidized flavodoxin <=> 2-C-Methyl-D-erythritol 2,4-cyclodiphosphate + Reduced flavodoxin (R10859, EC 1.17.7.3). Catalysed by (E)-4-hydroxy-3-methylbut-2-enyl-diphosphate synthase: ispG.
7) 1-Hydroxy-2-methyl-2-butenyl 4-diphosphate => Isopentenyl diphosphate. Reaction R05884.
8) Isopentenyl diphosphate <=> Dimethylallyl diphosphate (R01123, EC 5.3.3.2). Catalysed by isopentenyl-diphosphate Delta-isomerase: idi (M6D93_11090).

[Further reactions]
- Acetyl-CoA <=> Acetoacetyl-CoA. 2 Acetyl-CoA <=> CoA + Acetoacetyl-CoA (R00238, EC 2.3.1.9). Catalysed by acetyl-CoA C-acetyltransferase: M6D93_02295.
- trans-Anhydromevalonate 5-phosphate => Isopentenyl phosphate. trans-Anhydromevalonate 5-phosphate <=> Isopentenyl phosphate + CO2 (R12895, EC 4.1.1.126). Catalysed by flavin prenyltransferase: M6D93_02550.
- Geranyl diphosphate + Isopentenyl diphosphate => 2-cis,6-trans-Farnesyl diphosphate. Geranyl diphosphate + Isopentenyl diphosphate <=> 2-cis,6-trans-Farnesyl diphosphate + Diphosphate (R08528, EC 2.5.1.68). Catalysed by short-chain Z-isoprenyl diphosphate synthase: M6D93_15885.

[Modules complete in this genome]
- C5 isoprenoid biosynthesis, non-mevalonate pathway (M00096)
